Organism: Tupaia belangeri chinensis. Proteins placed by automatic annotation (unreviewed entries).

Sub-pathway: (S)-dihydroorotate from bicarbonate
Step 2 of 3: aspartate carbamoyltransferase (EC 2.1.3.2); carbamoyl-phosphate synthase (glutamine-hydrolyzing) (EC 6.3.5.5); dihydroorotase (EC 3.5.2.3); carbamoyl-phosphate synthase (ammonia) (EC 6.3.4.16); glutaminase (EC 3.5.1.2). Genes: TREES_T100013597 (L8YF35)
  carbamoyl phosphate + L-aspartate = N-carbamoyl-L-aspartate + phosphate + H(+) [RHEA:20013]
  hydrogencarbonate + L-glutamine + 2 ATP + H2O = carbamoyl phosphate + L-glutamate + 2 ADP + phosphate + 2 H(+) [RHEA:18633]
  (S)-dihydroorotate + H2O = N-carbamoyl-L-aspartate + H(+) [RHEA:24296]
  hydrogencarbonate + NH4(+) + 2 ATP = carbamoyl phosphate + 2 ADP + phosphate + 2 H(+) [RHEA:18029]
  L-glutamine + H2O = L-glutamate + NH4(+) [RHEA:15889]

Sub-pathway: orotate from (S)-dihydroorotate (quinone route)
Step 1 of 1: dihydroorotate dehydrogenase (quinone) (EC 1.3.5.2). Genes: TREES_T100001789 (L9KJX2)
  (S)-dihydroorotate + a quinone = orotate + a quinol [RHEA:30187]

Sub-pathway: UMP from orotate
Step 2 of 2: orotidine-5'-phosphate decarboxylase (EC 4.1.1.23). Genes: TREES_T100009162 (L9KFX4)
  orotidine 5'-phosphate + H(+) = UMP + CO2 [RHEA:11596]

Not placed at a step:
Other members. Genes: TREES_T100012902 (L9L9Q2)

Pathway: UMP biosynthesis via de novo pathway (pyrimidine metabolism) in Tupaia belangeri chinensis.
